One subsystem of Gemmobacter-aquarius (paromita98/RECONSTRUCTION-OF-GENOME-SCALE-METABOLIC-MODEL), a genome-scale metabolic model of Paragemmobacter aquarius: 22 reactions and 2 genes.

reaction | equation | compartment | EC | gene rule | PMID
Palmitoyl-CoA hydrolase | H2O + Palmitoyl-CoA -> H+ + CoA + Palmitate | cytosol | 3.1.2.2 | - | -
FMNH2:NAD+ oxidoreductase | 2 H+ + NADH + FMN -> NAD + FMNH2 | cytosol | 1.5.1.39 | - | -
FMNH2:NADP+ oxidoreductase | 2 H+ + NADPH + FMN -> NADP + FMNH2 | cytosol | 1.5.1.39 | - | -
Dodecanoyl-[acyl-carrier-protein] hydrolase | H2O + Dodecanoyl-ACP -> H+ + ACP + ddca | cytosol | 3.1.2.21 | NZ_CP028918_1_1860083_1857885 or NZ_CP028918_1_3041601_3039541 | -
fatty-acyl-ACP hydrolase | H2O + Decanoyl-ACP -> H+ + ACP + Decanoate | cytosol | 3.1.2.14 | - | -
fatty-acyl-ACP hydrolase | H2O + Myristoyl-ACP -> H+ + ACP + Myristic acid | cytosol | 3.1.2.14 | - | -
fatty-acyl-ACP hydrolase | H2O + Octanoyl-ACP -> H+ + ACP + octanoate | cytosol | 3.1.2.14 | - | -
decanoyl-CoA hydrolase | H2O + Decanoyl-CoA -> H+ + CoA + Decanoate | cytosol | 3.1.2.2 | - | -
lauroyl-CoA hydrolase | H2O + Lauroyl-CoA -> H+ + CoA + ddca | cytosol | 3.1.2.2 | - | -
myristoyl-CoA hydrolase | H2O + Myristoyl-CoA -> H+ + CoA + Myristic acid | cytosol | 3.1.2.2 | - | -
Stearoyl-CoA hydrolase | H2O + strcoa -> H+ + CoA + ocdca | cytosol | 3.1.2.2 | - | -
fatty-acyl-ACP hydrolase | H2O + Octadecanoyl-ACP -> H+ + ACP + ocdca | cytosol | 3.1.2.14 | - | -
Icosanoyl-CoA hydrolase | H2O + Icosanoyl-CoA -> 2 H+ + CoA + Arachidic acid | cytosol | 3.1.2.2 | - | -
Oleoyl-CoA hydrolase | H2O + Oleoyl-CoA -> H+ + CoA + Oleate | cytosol | 3.1.2.2 | - | -
Linoleoyl-CoA hydrolase | H2O + Linoleoyl-CoA -> 2 H+ + CoA + Linoleate | cytosol | 3.1.2.2 | - | -
rxn11713 | H2O + alpha-Linolenoyl-CoA -> 2 H+ + CoA + Linolenate | cytosol | 3.1.2.2 | - | -
rxn11714 | H2O + (5Z,8Z,11Z,14Z,17Z)-Icosapentaenoyl-CoA -> 2 H+ + CoA + Eicosapentaenoic acid | cytosol | 3.1.2.2 | - | -
rxn11715 | H2O + (4Z,7Z,10Z,13Z,16Z,19Z)-Docosahexaenoyl-CoA -> 2 H+ + CoA + Docosahexaenoic acid | cytosol | 3.1.2.2 | - | -
rxn11716 | H2O + gamma-Linolenoyl-CoA -> 2 H+ + CoA + Gamolenic acid | cytosol | 3.1.2.2 | - | -
rxn11717 | H2O + 8,11,14-Icosatrienoyl-CoA -> 2 H+ + CoA + 8,11,14-Icosatrienoate | cytosol | 3.1.2.2 | - | -
rxn11718 | H2O + Arachidonyl-CoA -> 2 H+ + CoA + Arachidonate | cytosol | 3.1.2.2 | - | -
RXN-9548 | H2O + Stearoyl-[acyl-carrier protein] -> H+ + ACP + ocdca | cytosol | 3.1.2.14 | - | -

Subsystem: bacterial bioluminescence